A pathway in Canis familiaris.

Interactions:
- Acetyl-CoA [mitochondria] + (ATP, CO₂) leads to Malonyl-CoA [mitochondria] (catalysed by ACACA [mitochondria])
- Malonyl-CoA [mitochondria] leads to Malonyl-ACP [mitochondria] (catalysed by MCAT [mitochondria])
- Malonyl-ACP [mitochondria] leads to 3-Ketoacyl-ACP [mitochondria] + (ATP, CO₂) (catalysed by OXSM [mitochondria])
- 3-Ketoacyl-ACP [mitochondria] + (H, NADPH) leads to 3-Hydroxyacyl-ACP [mitochondria] + NADP [mitochondria] (catalysed by HSD17B12 [mitochondria])
- 3-Hydroxyacyl-ACP [mitochondria] leads to Trans-2-enoyl-ACP [mitochondria] + water [mitochondria] (catalysed by HTD2 [mitochondria])
- Trans-2-enoyl-ACP [mitochondria] + (H, NADPH) leads to Acyl-ACP [mitochondria] + NADP [mitochondria] (catalysed by MECR [mitochondria])
- Acyl-ACP [mitochondria] leads to Acetyl/Acyl-ACP [mitochondria] (dashed line)
- Acyl-ACP [mitochondria] leads to Medium/Long-chain fatty acids [mitochondria]
- Acyl-ACP [mitochondria] leads to Octanoyl-ACP [mitochondria]
- Acetyl/Acyl-ACP [mitochondria] leads to 3-Ketoacyl-ACP [mitochondria] (catalysed by OXSM [mitochondria])

Genes and proteins (6): MECR, HSD17B12, HTD2, ACACA, MCAT, OXSM

Metabolites: H (CHEBI:15378), Malonyl-CoA (HMDB0001175), 3-Ketoacyl-ACP (CHEBI:57347), Malonyl-ACP (KEGG Compound C01209), Octanoyl-ACP (CHEBI:7725), Acetyl-CoA (HMDB0001206), ATP (HMDB0000538), CO₂ (HMDB0001967), 3-Hydroxyacyl-ACP (CHEBI:57318), Trans-2-enoyl-ACP (KEGG Compound C05748), Acyl-ACP, Medium/Long-chain fatty acids, Acetyl/Acyl-ACP (Wikidata Q59811305), NADP (HMDB0000217), NADPH (HMDB0000221), water (HMDB0002111)

This is the pathway: Mitochondrial fatty acid synthesis pathway
Canis familiaris pathway, WikiPathways WP4317
This pathway was inferred from Homo sapiens pathway WP4317.gpml (WP4317_r140505) with a 100.0% conversion rate.
Classified as: citric acid cycle pathway; classic metabolic pathway

Schematic presentation of the sequence of events. The indicated abbreviations follow the nomenclature used for the human enzymes and proteins. ACC, acetyl-CoA carboxylase; MCT, malonyl-CoA transferase; ACP, acyl-carrier protein; KAS, ketoacyl synthase; KAR, ketoacyl reductase; HTD2, hydroxyacyl-thioester reductase type 2; ETR, enoyl-thioester reductase. [J. Kastaniotis et al 2010]

Diagram labels: Mitochondrion
Notes on components:
- Acetyl-CoA: The ChEBI ID with the correct charge is: 57288
- ATP: The ChEBI ID with the correct charge is: 30616
- NADPH: The ChEBI ID with the correct charge is: 57783
References:
- Hiltunen JK et al. (2010) Mitochondrial fatty acid synthesis and respiration. Biochim Biophys Acta. PMID 20226757
- Lambeth DO et al. (2004) Expression of two succinyl-CoA synthetases with different nucleotide specificities in mammalian tissues. J Biol Chem. PMID 15234968
- Hoek JB et al. (1988) Physiological roles of nicotinamide nucleotide transhydrogenase. Biochem J. PMID 3052428
- Sheu KF et al. (1999) The alpha-ketoglutarate dehydrogenase complex. Ann N Y Acad Sci. PMID 10672230
- Johnson JD et al. (1998) Characterization of the ATP- and GTP-specific succinyl-CoA synthetases in pigeon. The enzymes incorporate the same alpha-subunit. J Biol Chem. PMID 9765290
- Gabriel JL et al. (1986) Activity of purified NAD-specific isocitrate dehydrogenase at modulator and substrate concentrations approximating conditions in mitochondria. Metabolism. PMID 3724458
- Krebs HA et al. (1952) The conversion of citrate into cis-aconitate and isocitrate in the presence of aconitase. Biochem J. PMID 13018271
- Des Rosiers C et al. (1995) Isotopomer analysis of citric acid cycle and gluconeogenesis in rat liver. Reversibility of isocitrate dehydrogenase and involvement of ATP-citrate lyase in gluconeogenesis. J Biol Chem. PMID 7730304
- Sazanov LA et al. (1994) Proton-translocating transhydrogenase and NAD- and NADP-linked isocitrate dehydrogenases operate in a substrate cycle which contributes to fine regulation of the tricarboxylic acid cycle activity in mitochondria. FEBS Lett. PMID 8187868
- Fernandez CA et al. (1995) Modeling of liver citric acid cycle and gluconeogenesis based on 13C mass isotopomer distribution analysis of intermediates. J Biol Chem. PMID 7730305
- Lawson AM et al. (1976) Urinary organic acids in man. I. Normal patterns. Clin Chem. PMID 949837
- Des Rosiers C et al. (1994) Reversibility of the mitochondrial isocitrate dehydrogenase reaction in the perfused rat liver. Evidence from isotopomer analysis of citric acid cycle intermediates. J Biol Chem. PMID 7961626
- Comte B et al. (2002) Reverse flux through cardiac NADP(+)-isocitrate dehydrogenase under normoxia and ischemia. Am J Physiol Heart Circ Physiol. PMID 12234803
- Liu TC et al. (1993) Identification of two missense mutations in a dihydrolipoamide dehydrogenase-deficient patient. Proc Natl Acad Sci U S A. PMID 8506365
- Hiltunen JK et al. (2009) Mitochondrial fatty acid synthesis type II: more than just fatty acids. J Biol Chem. PMID 19028688
- Greksák M et al. (1982) Citrate synthesis in intact rat-liver mitochondria is irreversible. Eur J Biochem. PMID 7060582